Organism: Rattus norvegicus (translated from human by orthology)
Evidence: text mining, prediction, high-throughput screens or automatic expansion of pathway diagrams; not curated as such by hand

Text-mined or predicted regulation:
1. E2f4 regulates transcription of [this gene product] [HTRIdb, PAZAR, DoRothEA confidence D; PMID 17531812]
2. Transcription factors without a cited paper, each regulates transcription of [this gene product]: A0A8I5ZMQ8, Egr1, Esr1, Ets1, Fos, Foxa1, Foxp1, Gata2, Gata3, Hnf4a, Runx1, Spi1, Tal1, Tfap2c, Tp53 [PAZAR, DoRothEA confidence D]; A6KCI3 [HOCOMOCO, ReMap, DoRothEA confidence C]; A6KIC0, Foxk2, Gata6, Hbp1, Hhex, Mnt, Nfkb2, Nr2f1, Nr5a2, Pgr, Q6MG87, Tgif2, Zkscan1, Znf24 [ReMap, DoRothEA confidence D]; Mbd1, Usf2 [ARACNe-GTEx, ReMap, DoRothEA confidence C]; Mitf [ARACNe-GTEx, PAZAR, DoRothEA confidence D]

Target: Zdhhc7
Identifier: Q923G5
Protein name: Palmitoyltransferase ZDHHC7